One subsystem of Chlorella Ohadii GEM (fayazsoleymani/c_ohadii_GEM), a genome-scale metabolic model of Chlorella ohadii: 3 reactions and 7 genes.

1. Sucrose 6-phosphate fructohydrolase
   Sucrose 6-phosphate + H2O => D-Glucose 6-phosphate + D-Fructose  (cytoplasm)
   Genes: KAI7845366.1 or KAI7843004.1

2. UDP-glucose:D-fructose 2-alpha-D-glucosyltransferase
   D-Fructose + UDP-alpha-D-glucose => sucrose + UDP  (cytoplasm)
   Genes: KAI7844549.1 Closed in the default model.

3. sucrose glucohydrolase
   sucrose + H2O => D-Glucose + D-Fructose  (cytoplasm)
   Genes: KAI7840008.1 or KAI7835549.1 or KAI7837976.1 or KAI7842556.1 or KAI7843004.1 or KAI7845366.1 Closed in the default model.

Genes: KAI7845366.1, KAI7843004.1, KAI7840008.1, KAI7835549.1, KAI7837976.1, KAI7842556.1, KAI7844549.1

Subsystem: Starch and sucrose metabolism